AGORA2 Pirellula staleyi DSM 6068: Histidine metabolism
Organism: Pirellula staleyi DSM 6068
11 reactions and 13 genes.
Reactions are grouped by the subsystem they have in other AGORA2 strains.

reaction | equation | compartment | EC | gene rule | PMID
ATPPRT: ATP phosphoribosyltransferase | ATP + 5-Phospho-alpha-D-ribose 1-diphosphate → Diphosphate + 1-(5-Phosphoribosyl)-ATP | cytoplasm | 2.4.2.17 | PSTA_RS23160 | -
PRATPP: phosphoribosyl-ATP pyrophosphatase | H2O + 1-(5-Phosphoribosyl)-ATP → H+ + Diphosphate + 1-(5-Phosphoribosyl)-AMP | cytoplasm | 3.6.1.31 | PSTA_RS23165 and PSTA_RS25250 | -
PRAMPC: phosphoribosyl-AMP cyclohydrolase | H2O + 1-(5-Phosphoribosyl)-AMP → 1-(5-Phosphoribosyl)-5-[(5-phosphoribosylamino)methylideneamino]imidazole-4-carboxamide | cytoplasm | 3.5.4.19 | PSTA_RS25250 and PSTA_RS23165 | -
PRMICI: 1-(5-phosphoribosyl)-5-[(5-phosphoribosylamino)methylideneamino)imidazole-4-carboxamide isomerase | 1-(5-Phosphoribosyl)-5-[(5-phosphoribosylamino)methylideneamino]imidazole-4-carboxamide ⇌ 5-[(5-phospho-1-deoxyribulos-1-ylamino)methylideneamino]-1-(5-phosphoribosyl)imidazole-4-carboxamide | cytoplasm | 5.3.1.16 | PSTA_RS21775 | -
IG3PS: Imidazole-glycerol-3-phosphate synthase | L-glutamine + 5-[(5-phospho-1-deoxyribulos-1-ylamino)methylideneamino]-1-(5-phosphoribosyl)imidazole-4-carboxamide → 5-Amino-1-(5-Phospho-D-ribosyl)imidazole-4-carboxamide + D-erythro-1-(Imidazol-4-yl)glycerol 3-phosphate + L-glutamate + H+ | cytoplasm | 2.4.2.- | PSTA_RS08540 and PSTA_RS21780 | -
IGPDH: imidazoleglycerol-phosphate dehydratase | D-erythro-1-(Imidazol-4-yl)glycerol 3-phosphate → H2O + 3-(Imidazol-4-yl)-2-oxopropyl phosphate | cytoplasm | 4.2.1.19 | PSTA_RS21605 | -
HSTPTr: Histidinol-phosphate aminotransferase (EC 2.6.1.9) | 2-Oxoglutarate + L-Histidinol phosphate ⇌ L-glutamate + 3-(Imidazol-4-yl)-2-oxopropyl phosphate | cytoplasm | 2.6.1.9 | unknown gene and PSTA_RS21600 | -
HISTP: histidinol-phosphatase | H2O + L-Histidinol phosphate → L-Histidinol + phosphate | cytoplasm | 3.1.3.15 | PSTA_RS19715 | -
HISTDOX: L-histidinol:NAD+ oxidoreductase | L-Histidinol + NAD+ ⇌ H+ + L-Histidinal + NADH | cytoplasm | - | PSTA_RS21595 | -
HISTLOX: L-histidinal:NAD+ oxidoreductase | H2O + L-Histidinal + NAD+ → 2 H+ + L-histidine + NADH | cytoplasm | - | PSTA_RS21595 | -
IMACTD: Imidazole Acetaldeyde Dehydrogenase | H2O + imidazole-4-acetaldehyde + NAD+ → 2 H+ + imidazol-4-ylacetate + NADH | cytoplasm | 1.2.1.3 | PSTA_RS22120 or PSTA_RS11780 or PSTA_RS10100 | -